Formaldehyde degradation in Colletotrichum musicola

Class: One-carbon metabolism. Proteins placed by automatic annotation (unreviewed entries).

Sub-pathway: formate from formaldehyde (glutathione route)
Step 1 of 3: S-(hydroxymethyl)glutathione synthase (EC 4.4.1.22). Genes: CMUS01_16394 (A0A8H6IP51)
  S-(hydroxymethyl)glutathione = glutathione + formaldehyde [RHEA:22488]
